Organism: Halothiobacillus neapolitanus c2. Proteins placed by automatic annotation (unreviewed entries).

Member: prostaglandin-E synthase (EC 5.3.99.3). Genes: Hneap_1282 (D0L095)
  prostaglandin H2 = prostaglandin E2 [RHEA:12893]
  prostaglandin H2 = (12S)-hydroxy-(5Z,8E,10E)-heptadecatrienoate + malonaldehyde [RHEA:48644]

Pathway: prostaglandin biosynthesis (lipid metabolism) in Halothiobacillus neapolitanus c2.
